Protein biosynthesis > aminoacyl-tRNA synthetase activities > phenylalanine-tRNA ligase
Lolium perenne, MapMan bin assignment (PLAZA 5.0)

Identifier: 17.2.15
Parent bin: Protein biosynthesis > aminoacyl-tRNA synthetase activities

Genes assigned to this bin (1):
- V3.Lp_chr5_0G4930
